Organism: Sulfitobacter mediterraneus. Proteins placed by automatic annotation (unreviewed entries).

Sub-pathway: D-glyceraldehyde 3-phosphate and glycerone phosphate from D-glucose
Step 2 of 4: glucose-6-phosphate isomerase (EC 5.3.1.9). Genes: pgi (PM02_08315, A0A061SUF0)
  alpha-D-glucose 6-phosphate = beta-D-fructose 6-phosphate [RHEA:11816]

Sub-pathway: D-glyceraldehyde 3-phosphate from glycerone phosphate
Step 1 of 1: triose-phosphate isomerase (EC 5.3.1.1). Genes: tpiA (PM02_10300, A0A061SQY4)
  D-glyceraldehyde 3-phosphate = dihydroxyacetone phosphate [RHEA:18585]

Sub-pathway: pyruvate from D-glyceraldehyde 3-phosphate
Step 2 of 5: phosphoglycerate kinase (EC 2.7.2.3). Genes: pgk (PM02_09990, A0A061SUP7)
  (2R)-3-phosphoglycerate + ATP = (2R)-3-phospho-glyceroyl phosphate + ADP [RHEA:14801]
Step 3 of 5: phosphoglycerate mutase (2,3-diphosphoglycerate-dependent) (EC 5.4.2.11); phosphoglycerate mutase (2,3-diphosphoglycerate-independent) (EC 5.4.2.12). Genes: gpmI (PM02_07240, A0A061SV24)
  (2R)-2-phosphoglycerate = (2R)-3-phosphoglycerate [RHEA:15901]
Step 4 of 5: phosphopyruvate hydratase (EC 4.2.1.11). Genes: eno (PM02_00660, A0A061SUU5), eno (PM02_05410, A0A061SWC0)
  (2R)-2-phosphoglycerate = phosphoenolpyruvate + H2O [RHEA:10164]
Step 5 of 5: pyruvate kinase (EC 2.7.1.40). Genes: PM02_03180 (A0A061SX92)
  pyruvate + ATP = phosphoenolpyruvate + ADP + H(+) [RHEA:18157]

Not placed at a step:
Other members. Genes: PM02_00295 (A0A061SX47)

Pathway: glycolysis (carbohydrate degradation) in Sulfitobacter mediterraneus.
